Organism: Pseudoalteromonas amylolytica. Proteins placed by automatic annotation (unreviewed entries).

Sub-pathway: 2-amino-4-hydroxy-6-hydroxymethyl-7,8-dihydropteridine diphosphate from 7,8-dihydroneopterin triphosphate
Step 3 of 4: dihydroneopterin aldolase (EC 4.1.2.25); 7,8-dihydroneopterin epimerase (EC 5.1.99.8). Genes: BET10_07485 (A0A1S1MTS5)
  7,8-dihydroneopterin = 6-hydroxymethyl-7,8-dihydropterin + glycolaldehyde [RHEA:10540]
  7,8-dihydroneopterin = 7,8-dihydromonapterin [RHEA:45328]

Sub-pathway: 7,8-dihydrofolate from 2-amino-4-hydroxy-6-hydroxymethyl-7,8-dihydropteridine diphosphate and 4-aminobenzoate
Step 1 of 2: dihydropteroate synthase (EC 2.5.1.15). Genes: BET10_09390 (A0A1S1MR43)
  (7,8-dihydropterin-6-yl)methyl diphosphate + 4-aminobenzoate = 7,8-dihydropteroate + diphosphate [RHEA:19949]
Step 2 of 2: tetrahydrofolate synthase (EC 6.3.2.17); dihydrofolate synthase (EC 6.3.2.12). Genes: BET10_18630 (A0A1S1MTR5)
  (6S)-5,6,7,8-tetrahydrofolyl-(gamma-L-Glu)(n) + L-glutamate + ATP = (6S)-5,6,7,8-tetrahydrofolyl-(gamma-L-Glu)(n+1) + ADP + phosphate + H(+) [RHEA:10580]
  7,8-dihydropteroate + L-glutamate + ATP = 7,8-dihydrofolate + ADP + phosphate + H(+) [RHEA:23584]
  (6R)-5,10-methylenetetrahydrofolyl-(gamma-L-Glu)(n) + L-glutamate + ATP = (6R)-5,10-methylenetetrahydrofolyl-(gamma-L-Glu)(n+1) + ADP + phosphate + H(+) [RHEA:51912]
  10-formyltetrahydrofolyl-(gamma-L-Glu)(n) + L-glutamate + ATP = 10-formyltetrahydrofolyl-(gamma-L-Glu)(n+1) + ADP + phosphate + H(+) [RHEA:51904]

Sub-pathway: 5,6,7,8-tetrahydrofolate from 7,8-dihydrofolate
Step 1 of 1: dihydrofolate reductase (EC 1.5.1.3). Genes: BET10_13095 (A0A1S1MTG7)
  (6S)-5,6,7,8-tetrahydrofolate + NADP(+) = 7,8-dihydrofolate + NADPH + H(+) [RHEA:15009]

Not placed at a step:
Other members. Genes: BET10_13760 (A0A1S1MQC6), BET10_07490 (A0A1S1MXS1)

Pathway: tetrahydrofolate biosynthesis (cofactor biosynthesis) in Pseudoalteromonas amylolytica.
